AGORA2 Parvibacter caecicola NM48 B13: Histidine metabolism
Organism: Parvibacter caecicola NM48 B13
11 reactions and 12 genes.
Reactions are grouped by the subsystem they have in other AGORA2 strains.

1. ATP phosphoribosyltransferase (ATPPRT), EC 2.4.2.17
   ATP + 5-Phospho-alpha-D-ribose 1-diphosphate -> Diphosphate + 1-(5-Phosphoribosyl)-ATP  (cytoplasm)
   Genes: Parvibacter_caecicola_NM48_B13__.RAST.CDS.1686 or (Parvibacter_caecicola_NM48_B13__.RAST.CDS.1686 and unknown gene)

2. phosphoribosyl-ATP pyrophosphatase (PRATPP), EC 3.6.1.31
   H2O + 1-(5-Phosphoribosyl)-ATP -> H+ + Diphosphate + 1-(5-Phosphoribosyl)-AMP  (cytoplasm)
   Genes: Parvibacter_caecicola_NM48_B13__.RAST.CDS.919 and Parvibacter_caecicola_NM48_B13__.RAST.CDS.1679

3. phosphoribosyl-AMP cyclohydrolase (PRAMPC), EC 3.5.4.19
   H2O + 1-(5-Phosphoribosyl)-AMP -> 1-(5-Phosphoribosyl)-5-[(5-phosphoribosylamino)methylideneamino]imidazole-4-carboxamide  (cytoplasm)
   Genes: Parvibacter_caecicola_NM48_B13__.RAST.CDS.1679 and Parvibacter_caecicola_NM48_B13__.RAST.CDS.919

4. 1-(5-phosphoribosyl)-5-[(5-phosphoribosylamino)methylideneamino)imidazole-4-carboxamide isomerase (PRMICI), EC 5.3.1.16
   1-(5-Phosphoribosyl)-5-[(5-phosphoribosylamino)methylideneamino]imidazole-4-carboxamide <-> 5-[(5-phospho-1-deoxyribulos-1-ylamino)methylideneamino]-1-(5-phosphoribosyl)imidazole-4-carboxamide  (cytoplasm)
   Genes: Parvibacter_caecicola_NM48_B13__.RAST.CDS.1681

5. Imidazole-glycerol-3-phosphate synthase (IG3PS), EC 2.4.2.-
   L-glutamine + 5-[(5-phospho-1-deoxyribulos-1-ylamino)methylideneamino]-1-(5-phosphoribosyl)imidazole-4-carboxamide -> 5-Amino-1-(5-Phospho-D-ribosyl)imidazole-4-carboxamide + D-erythro-1-(Imidazol-4-yl)glycerol 3-phosphate + L-glutamate + H+  (cytoplasm)
   Genes: Parvibacter_caecicola_NM48_B13__.RAST.CDS.1680 and Parvibacter_caecicola_NM48_B13__.RAST.CDS.1682

6. imidazoleglycerol-phosphate dehydratase (IGPDH), EC 4.2.1.19
   D-erythro-1-(Imidazol-4-yl)glycerol 3-phosphate -> H2O + 3-(Imidazol-4-yl)-2-oxopropyl phosphate  (cytoplasm)
   Genes: Parvibacter_caecicola_NM48_B13__.RAST.CDS.1683

7. Histidinol-phosphate aminotransferase (EC 2.6.1.9) (HSTPTr)
   2-Oxoglutarate + L-Histidinol phosphate <-> L-glutamate + 3-(Imidazol-4-yl)-2-oxopropyl phosphate  (cytoplasm)
   Genes: unknown gene and Parvibacter_caecicola_NM48_B13__.RAST.CDS.1684

8. histidinol-phosphatase (HISTP), EC 3.1.3.15
   H2O + L-Histidinol phosphate -> L-Histidinol + phosphate  (cytoplasm)
   Genes: Parvibacter_caecicola_NM48_B13__.RAST.CDS.365

9. L-histidinol:NAD+ oxidoreductase (HISTDOX)
   L-Histidinol + NAD+ <-> H+ + L-Histidinal + NADH  (cytoplasm)
   Genes: Parvibacter_caecicola_NM48_B13__.RAST.CDS.1685

10. L-histidinal:NAD+ oxidoreductase (HISTLOX)
   H2O + L-Histidinal + NAD+ -> 2 H+ + L-histidine + NADH  (cytoplasm)
   Genes: Parvibacter_caecicola_NM48_B13__.RAST.CDS.1685

11. Imidazole Acetaldeyde Dehydrogenase (IMACTD), EC 1.2.1.3
   H2O + imidazole-4-acetaldehyde + NAD+ -> 2 H+ + imidazol-4-ylacetate + NADH  (cytoplasm)
   Genes: Parvibacter_caecicola_NM48_B13__.RAST.CDS.1856 or Parvibacter_caecicola_NM48_B13__.RAST.CDS.732

Genes: Parvibacter_caecicola_NM48_B13__.RAST.CDS.1686, Parvibacter_caecicola_NM48_B13__.RAST.CDS.1685, Parvibacter_caecicola_NM48_B13__.RAST.CDS.365, Parvibacter_caecicola_NM48_B13__.RAST.CDS.1684, Parvibacter_caecicola_NM48_B13__.RAST.CDS.1680, Parvibacter_caecicola_NM48_B13__.RAST.CDS.1682, Parvibacter_caecicola_NM48_B13__.RAST.CDS.1683, Parvibacter_caecicola_NM48_B13__.RAST.CDS.1856, Parvibacter_caecicola_NM48_B13__.RAST.CDS.732, Parvibacter_caecicola_NM48_B13__.RAST.CDS.1679, Parvibacter_caecicola_NM48_B13__.RAST.CDS.919, Parvibacter_caecicola_NM48_B13__.RAST.CDS.1681